Bile acid metabolism in Streptococcus mitis SPAR10
Subsystem of AGORA2 Streptococcus mitis SPAR10, a genome-scale metabolic model of Streptococcus mitis SPAR10, version 2.01. It holds 3 reactions and 3 genes.

1. 7alpha,12alpha-dihydroxy-3-oxochol-4-enoate hydro-lyase
   7alpha,12alpha-Dihydroxy-3-oxochol-4-enoate <-> H2O + 12alpha-Hydroxy-3-oxochola-4,6-dienoate  (cytosol)
   Genes: WP_004253512.1

2. Glycodeoxycholate hydrolysis by bile salt hydrolase (EC 3.5.1.24)
   Glycodeoxycholic Acid + H2O -> deoxycholic acid + Glycine + H+  (extracellular space)
   Genes: SPAR10_RS07280 or WP_004252466.1

3. Taurodeoxycholate hydrolysis by bile salt hydrolase (EC 3.5.1.24)
   H2O + Taurodeoxycholic acid -> deoxycholic acid + Taurine  (extracellular space)
   Genes: SPAR10_RS07280 or WP_004252466.1